Cell cycle organisation > mitosis and meiosis > meiotic recombination > meiotic double strand break initiation > accessory protein (PRD3/PAIR1)
Carpinus fangiana, MapMan bin assignment (PLAZA 5.0)

Identifier: 13.3.5.2.4
Parent bin: Cell cycle organisation > mitosis and meiosis > meiotic recombination > meiotic double strand break initiation

Genes assigned to this bin (1):
- Cfa019074
